NAD metabolism in Clostridium celatum DSM 1785
Subsystem of AGORA2 Clostridium celatum DSM 1785, a genome-scale metabolic model of Clostridium celatum DSM 1785, version 2.01. It holds 18 reactions and 23 genes.

- L-aspartate + Water + O2 => Hydrogen peroxide + Ammonium + Oxaloacetate in the cytosol. L-aspartate oxidase (EC 1.4.3.16), encoded by g.32222.CDS.308 or g.32222.CDS.680.
- L-aspartate + O2 => Hydrogen peroxide + proton + Iminoaspartate in the cytosol. L-aspartate oxidase (EC 1.4.3.16), encoded by 545697.3.160.peg or 545697.3.161.peg.
- Dihydroxyacetone phosphate + Iminoaspartate => 2 Water + hydrogenphosphate + quinolinate(2-) in the cytosol. quinolinate synthase (EC 4.1.99.-), encoded by 545697.3.159.peg.
- 2 proton + 5-Phospho-alpha-D-ribose 1-diphosphate + quinolinate(2-) => Carbon dioxide + Nicotinate D-ribonucleotide + Diphosphate in the cytosol. Nicotinate-Nucleotide Diphosphorylase (Carboxylating) (EC 2.4.2.19), encoded by 545697.3.162.peg.
- ATP + proton + Nicotinate D-ribonucleotide => Deamino-NAD+ + Diphosphate in the cytosol. Nicotinate-Nucleotide Adenylyltransferase (EC 2.7.7.1, 2.7.7.18), encoded by 545697.3.3225_4.peg.
- ATP + Deamino-NAD+ + Ammonium => AMP + proton + Nicotinamide adenine dinucleotide + Diphosphate in the cytosol. NAD synthase (nh3) (EC 6.3.1.5, 6.3.5.1), encoded by 545697.3.2005.peg.
- ATP + Deamino-NAD+ + L-glutamine + Water => AMP + L-glutamate + proton + Nicotinamide adenine dinucleotide + Diphosphate in the cytosol. NAD Synthase (Glutamine-Hydrolysing) (EC 6.3.5.1), encoded by g.32222.CDS.2907.
- 5,6-Dimethylbenzimidazole + Nicotinate D-ribonucleotide => N1-(5-Phospho-alpha-D-ribosyl)-5,6-dimethylbenzimidazole + proton + Nicotinate in the cytosol. Nicotinate-nucleotide dimethylbenzimidazole phosphoribosyltransferase (EC 2.4.2.21), encoded by g.32222.CDS.2549.
- proton + Nicotinate + 5-Phospho-alpha-D-ribose 1-diphosphate => Nicotinate D-ribonucleotide + Diphosphate in the cytosol. NAPRTase (EC 2.4.2.11), encoded by g.32222.CDS.2382 or g.32222.CDS.2034 or g.32222.CDS.2485.
- Water + Nicotinate D-ribonucleotide => Nicotinate D-ribonucleoside + hydrogenphosphate in the cytosol. Nicotinate D-Ribonucleotide Phosphohydrolase (EC 3.1.3.-, 3.1.3.5), encoded by g.32222.CDS.2441.
- proton + Nicotinate + alpha-D-Ribose 1-phosphate <=> Nicotinate D-ribonucleoside + hydrogenphosphate in the cytosol. nucleotide phosphatase (EC 2.4.2.1), encoded by g.32222.CDS.1229 or g.32222.CDS.2414.
- L-aspartate + FMN => Reduced FMN + proton + Iminoaspartate in the cytosol. L-aspartate oxidase (EC 1.4.3.16), encoded by 545697.3.peg.160 or 545697.3.peg.161.
- ATP + Nicotinamide adenine dinucleotide => ADP + proton + Nicotinamide adenine dinucleotide phosphate in the cytosol. NAD Kinase (EC 2.7.1.23), encoded by g.32222.CDS.1225.
- dTTP + Nicotinamide adenine dinucleotide => dTDP + proton + Nicotinamide adenine dinucleotide phosphate in the cytosol. NAD kinase (dTTP) (EC 2.7.1.23), encoded by g.32222.CDS.1225.
- ATP + proton + NMN => Nicotinamide adenine dinucleotide + Diphosphate in the cytosol. nicotinamide-nucleotide adenylyltransferase (EC 2.7.7.1, 2.7.7.18), encoded by g.32222.CDS.3337.
- ADP + proton + NMN => ATP + N-Ribosylnicotinamide in the cytosol. NMN phosphatase (EC 3.1.3.2), encoded by g.32222.CDS.3212 or g.32222.CDS.3382.
- hydrogenphosphate + N-Ribosylnicotinamide <=> proton + Nicotinamide + alpha-D-Ribose 1-phosphate in the cytosol. Purine-Nucleoside Phosphorylase (EC 2.4.2.-, 2.4.2.1), encoded by g.32222.CDS.1229 or g.32222.CDS.2414.
- Water + Nicotinamide => Nicotinate + Ammonium in the cytosol. nicotinamidase (EC 3.5.1.19), encoded by g.32222.CDS.2401.

Genes: g.32222.CDS.308, g.32222.CDS.680, 545697.3.160.peg, 545697.3.161.peg, 545697.3.peg.160, 545697.3.peg.161, g.32222.CDS.1225, 545697.3.2005.peg, g.32222.CDS.2907, g.32222.CDS.2382, g.32222.CDS.2034, g.32222.CDS.2485, g.32222.CDS.3337, g.32222.CDS.3212, g.32222.CDS.3382, g.32222.CDS.2401, 545697.3.3225_4.peg, g.32222.CDS.2549, 545697.3.162.peg, g.32222.CDS.1229, g.32222.CDS.2414, g.32222.CDS.2441, 545697.3.159.peg